Organism: Gallus gallus

Inferred computationally, by protein orthology, from the curated human pathway; names of forms and residue numbers follow that pathway's proteins.

Steps, following the curated links (steps without a link are placed after those that make their inputs):

Reaction 1: IL6R binds IL6R inhibitors
Reaction: IL6R [plasma membrane] + IL6R inhibitors [extracellular region] -> IL6R:IL6R inhibitors [plasma membrane]
Where:
  IL6R inhibitors = any of sarilumab (7999), satralizumab (9093), tocilizumab (6881)
  IL6R:IL6R inhibitors = complex of IL6R, IL6R inhibitors
PMID: 32243501, 32350134, 33550688, 33579777, 12483717, 33081825, 33314148, 32306778, 32234467, 33167776, 31992476, 32797372, 32253759

Reaction 2: IL6 binds IL6R
Reaction: IL6R [plasma membrane] + IL6 [extracellular region] -> IL6:IL6R [plasma membrane]
Negative regulators: IL6R:IL6R inhibitors [plasma membrane]
Where:
  IL6:IL6R = complex of IL6R, IL6
PMID: 2788034
Leads to: step 3

Reaction 3: IL6:IL6R binds IL6ST:JAKs
Reaction: IL6ST:JAK1, JAK2, (TYK2) + IL6:IL6R -> IL6:IL6RA:IL6RB:JAKs
Compartment: plasma membrane
Where:
  IL6ST:JAK1, JAK2, (TYK2) = complex of JAK1, JAK2, (TYK2), IL6ST
  JAK1, JAK2, (TYK2) = any of JAK1, JAK2, TYK2
  IL6:IL6RA:IL6RB:JAKs = complex of IL6ST:JAK1, JAK2, (TYK2), IL6:IL6R
PMID: 2788034
Leads to: step 6

Reaction 4: IL6 binds IL6R-2
Reaction: IL6R-2 + IL6 -> IL6:IL6R-2
Compartment: extracellular region
Where:
  IL6:IL6R-2 = complex of IL6R-2, IL6
PMID: 2788034, 16707558
Leads to: step 19, step 5

Reaction 5: IL6:sIL6R binds to JAKs:IL6RB (gp130)
Reaction: IL6:IL6R-2 [extracellular region] + IL6ST:JAK1, JAK2, (TYK2) [plasma membrane] -> IL6:sIL6R:IL6RB:JAKs [plasma membrane]
Negative regulators: IL6:IL6R-2:IL6ST-2 [extracellular region]
Where:
  IL6:sIL6R:IL6RB:JAKs = complex of IL6:IL6R-2, IL6ST:JAK1, JAK2, (TYK2)
  IL6:IL6R-2:IL6ST-2 = complex of IL6ST-2, IL6:IL6R-2
PMID: 2788034, 2261637, 16707558
Leads to: step 6

Reaction 6: Assembly of hexameric IL-6 receptor
Reaction: 2 IL6 receptor trimer:JAKs -> IL6 receptor hexamer:JAKs
Compartment: plasma membrane
Where:
  IL6 receptor trimer:JAKs = any of IL6:IL6RA:IL6RB:JAKs, IL6:sIL6R:IL6RB:JAKs
  IL6 receptor hexamer:JAKs = complex of 2 IL6 receptor trimer:JAKs
PMID: 15895091, 16741736, 12829785, 10494829, 20554759
Leads to: step 7

Reaction 7: JAK activation
Reaction: 12 ATP [cytosol] + IL6 receptor hexamer:JAKs [plasma membrane] -> 12 ADP [cytosol] + IL6 receptor hexamer:Activated JAKs [plasma membrane]
Where:
  IL6 receptor hexamer:Activated JAKs = complex of 2 IL6 receptor trimer:Activated JAKs
  IL6 receptor trimer:Activated JAKs = any of IL6:IL6RA:IL6RB:Activated JAKs, IL6:sIL6R:IL6RB:Activated JAKs
  IL6:IL6RA:IL6RB:Activated JAKs = complex of IL6RB:Activated JAKs, IL6:IL6R
  IL6RB:Activated JAKs = complex of IL6ST, Activated JAK1, JAK2, TYK2
  Activated JAK1, JAK2, TYK2 = any of p-Y1034-JAK1, p-Y1007-JAK2, p-Y1054-TYK2
  p-Y1034-JAK1: with O4'-phospho-L-tyrosine at 1034
  p-Y1007-JAK2: with O4'-phospho-L-tyrosine at 1007
  p-Y1054-TYK2: with O4'-phospho-L-tyrosine at 1054
  IL6:sIL6R:IL6RB:Activated JAKs = complex of IL6RB:Activated JAKs, IL6:IL6R-2
PMID: 18178840, 11742534, 11287676, 8134389, 7531704, 8986719, 8272873, 9382798
Leads to: step 8
Leads on, in another pathway, to: CD274 N-linked glycosylation in ER; IL6-activated JAK1 phosphorylates CD274

Reaction 8: Phosphorylation of gp130
Reaction: 20 ATP [cytosol] + IL6 receptor hexamer:Activated JAKs [plasma membrane] -> 20 ADP [cytosol] + Tyrosine phosphorylated IL6 receptor hexamer:Activated JAKs [plasma membrane]
Where:
  Tyrosine phosphorylated IL6 receptor hexamer:Activated JAKs = complex of 2 IL6:IL6RA:Tyrosine phosphorylated IL6RB:Activated JAKs
  IL6:IL6RA:Tyrosine phosphorylated IL6RB:Activated JAKs = any of IL6:IL6RA:Tyrosine phosphorylated IL6RB:Activated JAKs, IL6:sIL6R:Tyrosine phosphorylated IL6ST:Activated JAKs
  IL6:sIL6R:Tyrosine phosphorylated IL6ST:Activated JAKs = complex of Tyrosine phosphorylated IL6ST:Activated JAKs, IL6:IL6R-2
  Tyrosine phosphorylated IL6ST:Activated JAKs = complex of Activated JAK1, JAK2, TYK2, phospho-IL6ST
  phospho-IL6ST: with O4'-phospho-L-tyrosine at 767, O4'-phospho-L-tyrosine at 814, O4'-phospho-L-tyrosine at 905, O4'-phospho-L-tyrosine at 915, O4'-phospho-L-tyrosine at 759
PMID: 16868551, 7812050, 7871433, 8662591
Leads to: step 18, step 9, step 15
Leads on, in another pathway, to: Tyrosine phosphorylated IL6ST binds STAT3

Reaction 9: STATs bind gp130 phosphotyrosines
Reaction: Tyrosine phosphorylated IL6 receptor hexamer:Activated JAKs [plasma membrane] + STAT1, STAT3 [cytosol] -> Tyrosine phosphorylated IL6 receptor hexamer:Activated JAKs:STAT1,STAT3 [plasma membrane]
Where:
  STAT1, STAT3 = any of STAT3, STAT1
  Tyrosine phosphorylated IL6 receptor hexamer:Activated JAKs:STAT1,STAT3 = complex of Tyrosine phosphorylated IL6 receptor hexamer:Activated JAKs, STAT1, STAT3
PMID: 8662795, 8662591
Leads to: step 10

Reaction 10: Tyrosine phosphorylation of STAT1, STAT3 by IL6 receptor
Reaction: 2 ATP [cytosol] + Tyrosine phosphorylated IL6 receptor hexamer:Activated JAKs:STAT1,STAT3 [plasma membrane] -> 2 ADP [cytosol] + Tyrosine phosphorylated IL6 receptor hexamer:Activated JAKs:Tyrosine phosphorylated STAT1,STAT3 [plasma membrane]
Catalyst: Tyrosine phosphorylated IL6 receptor hexamer:Activated JAKs:STAT1,STAT3 [plasma membrane], non-membrane spanning protein tyrosine kinase activity (active unit: Activated JAK1, JAK2, TYK2) (EC 2.7.10.2)
Negative regulators: Tyrosine phosphorylated IL6 receptor hexamer:Activated JAKs:SOCS3 [plasma membrane]
Where:
  Tyrosine phosphorylated IL6 receptor hexamer:Activated JAKs:Tyrosine phosphorylated STAT1,STAT3 = complex of Tyrosine phosphorylated IL6 receptor hexamer:Activated JAKs, p-Y701-STAT1, p-Y705-STAT3
  p-Y701-STAT1, p-Y705-STAT3 = any of phospho-STAT3(1-770) {O4'-phospho-L-tyrosine at 705}, phospho-STAT1(1-750) {O4'-phospho-L-tyrosine at 701}
  Tyrosine phosphorylated IL6 receptor hexamer:Activated JAKs:SOCS3 = complex of Homologues of SOCS3, Tyrosine phosphorylated IL6 receptor hexamer:Activated JAKs
  Homologues of SOCS3 = any of SOCS3
PMID: 7512451, 8626374, 7510216, 8140422, 8662795
Leads to: step 11, step 14

Reaction 11: Phosphorylated STATs are released
Reaction: Tyrosine phosphorylated IL6 receptor hexamer:Activated JAKs:Tyrosine phosphorylated STAT1,STAT3 [plasma membrane] -> Tyrosine phosphorylated IL6 receptor hexamer:Activated JAKs [plasma membrane] + p-Y701-STAT1, p-Y705-STAT3 [cytosol]
PMID: 8140422
Leads to: step 12

Reaction 12: Phosphorylated STAT1, STAT3 form dimers
Reaction: 3 p-Y701-STAT1, p-Y705-STAT3 -> p-Y701-STAT1 dimer,p-Y705-STAT3 dimer,p-Y701-STAT1:p-Y705-STAT3
Compartment: cytosol
Where:
  p-Y701-STAT1 dimer,p-Y705-STAT3 dimer,p-Y701-STAT1:p-Y705-STAT3 = any of p-Y705-STAT3 dimer, p-Y701-STAT1: p-Y-705-STAT3, p-Y701-STAT1-1 dimer
  p-Y705-STAT3 dimer = complex of 2 phospho-STAT3(1-770) {O4'-phospho-L-tyrosine at 705}
  p-Y701-STAT1: p-Y-705-STAT3 = complex of phospho-STAT3(1-770) {O4'-phospho-L-tyrosine at 705}, phospho-STAT1(1-750) {O4'-phospho-L-tyrosine at 701}
  p-Y701-STAT1-1 dimer = complex of 2 phospho-STAT1(1-750) {O4'-phospho-L-tyrosine at 701}
PMID: 16868551, 8140422, 9630226
Leads to: step 13

Reaction 13: STAT1 and STAT3 dimers translocate to the nucleus
Reaction: p-Y701-STAT1 dimer,p-Y705-STAT3 dimer,p-Y701-STAT1:p-Y705-STAT3 [cytosol] -> STAT1/3 homo and heterodimers [nucleoplasm]
Where:
  STAT1/3 homo and heterodimers = any of p-Y701-STAT1 dimer, p-Y701-STAT1:p-Y705-STAT3, p-Y705-STAT3 dimer
  p-Y701-STAT1 dimer = complex of 2 phospho-STAT1(1-750) {O4'-phospho-L-tyrosine at 701}
  p-Y701-STAT1:p-Y705-STAT3 = complex of phospho-STAT1(1-750) {O4'-phospho-L-tyrosine at 701}, phospho-STAT3(1-770) {O4'-phospho-L-tyrosine at 705}
PMID: 16868551, 7701321

Reaction 14: Serine phosphorylation of STATs
Reaction: 2 ATP [cytosol] + Tyrosine phosphorylated IL6 receptor hexamer:Activated JAKs:Tyrosine phosphorylated STAT1,STAT3 [plasma membrane] -> 2 ADP [cytosol] + Tyrosine phosphorylated IL6 receptor hexamer:Activated JAKs:Tyrosine/serine phosphorylated STAT1/3 [plasma membrane]
Where:
  Tyrosine phosphorylated IL6 receptor hexamer:Activated JAKs:Tyrosine/serine phosphorylated STAT1/3 = complex of Tyrosine phosphorylated IL6 receptor hexamer:Activated JAKs, Tyrosine/serine phosphorylated STAT1, STAT3
  Tyrosine/serine phosphorylated STAT1, STAT3 = any of phospho-STAT1(1-750) {O4'-phospho-L-tyrosine at 701, O-phospho-L-serine at 727}, phospho-STAT3(2-770) {O-phospho-L-serine at 727, O4'-phospho-L-tyrosine at 705}
PMID: 14673173, 11429693, 10446219, 9343414, 19797267, 9153303, 10851062

Reaction 15: PTPN11 binds p-Y759-IL6ST
Reaction: Tyrosine phosphorylated IL6 receptor hexamer:Activated JAKs [plasma membrane] + PTPN11 [cytosol] -> Tyrosine phosphorylated IL6 receptor hexamer:Activated JAKs:PTPN11 [plasma membrane]
Where:
  Tyrosine phosphorylated IL6 receptor hexamer:Activated JAKs:PTPN11 = complex of Tyrosine phosphorylated IL6 receptor hexamer:Activated JAKs, PTPN11
PMID: 9632795, 9794795, 9285712, 19050043, 7871433, 8934572, 10409724, 14611646, 12403768, 17993263
Leads to: step 16, step 17

Reaction 16: PTPN11 binds CBL
Reaction: Tyrosine phosphorylated IL6 receptor hexamer:Activated JAKs:PTPN11 [plasma membrane] + CBL [cytosol] -> Tyrosine phosphorylated IL6 receptor hexamer:Activated JAKs:PTPN11:CBL [plasma membrane]
Where:
  Tyrosine phosphorylated IL6 receptor hexamer:Activated JAKs:PTPN11:CBL = complex of Tyrosine phosphorylated IL6 receptor hexamer:Activated JAKs:PTPN11, CBL
PMID: 18519587

Reaction 17: PTPN11 is phosphorylated
Reaction: 2 ATP [cytosol] + Tyrosine phosphorylated IL6 receptor hexamer:Activated JAKs:PTPN11 [plasma membrane] -> 2 ADP [cytosol] + IL6:Tyrosine phosphorylated hexameric IL-6 receptor:Activated JAKs:p-Y546,Y584-PTPN11 [plasma membrane]
Catalyst: Tyrosine phosphorylated IL6 receptor hexamer:Activated JAKs:PTPN11 [plasma membrane], non-membrane spanning protein tyrosine kinase activity (active unit: Activated JAK1, JAK2, TYK2) (EC 2.7.10.2)
Where:
  IL6:Tyrosine phosphorylated hexameric IL-6 receptor:Activated JAKs:p-Y546,Y584-PTPN11 = complex of Tyrosine phosphorylated IL6 receptor hexamer:Activated JAKs, p-Y542,Y580-PTPN11
  p-Y542,Y580-PTPN11: with O4'-phospho-L-tyrosine at 542, O4'-phospho-L-tyrosine at 580
PMID: 9794795, 11684012, 9285712, 10409724

Reaction 18: SOCS3 binds IL6ST
Reaction: Homologues of SOCS3 [cytosol] + Tyrosine phosphorylated IL6 receptor hexamer:Activated JAKs [plasma membrane] -> Tyrosine phosphorylated IL6 receptor hexamer:Activated JAKs:SOCS3 [plasma membrane]
PMID: 10064597, 9789053, 9419338, 12754505, 11527983, 10777583, 9889194, 12403768

Reaction 19: IL6:sIL6R binds sgp130
Reaction: IL6ST-2 + IL6:IL6R-2 -> IL6:IL6R-2:IL6ST-2
Compartment: extracellular region
PMID: 11121117

Genes (14): 6881, 7999, 9093, CBL, IL6, IL6R, IL6ST, JAK1, JAK2, PTPN11, SOCS3, STAT1, STAT3, TYK2

These steps make up the pathway: Interleukin-6 signaling
Reactome R-GGA-1059683; GO: interleukin-6-mediated signaling pathway (GO:0070102)

Part of: Interleukin-6 family signaling

PMID: 20410258, 20811382, 27016501, 24986424